IL-17 signaling pathway - Panthera tigris altaica (Amur tiger)
KEGG pathway ptg04657
Organism: Panthera tigris altaica (Amur tiger) (Eukaryotes > Animals > Mammals > Carnivora)
The steps and any description are KEGG's general ones. This genome's genes are matched to them by orthology.
Class: Organismal Systems > Immune system

The interleukin 17 (IL-17) family, a subset of cytokines consisting of IL-17A-F, plays crucial roles in both acute and chronic inflammatory responses. IL-17A, the hallmark cytokine of the newly defined T helper 17 (TH17) cell subset, has important roles in protecting the host against extracellular pathogens, but also promotes inflammatory pathology in autoimmune disease, whereas IL-17F is mainly involved in mucosal host defense mechanisms. IL-17E (IL-25) is an amplifier of Th2 immune responses. IL-17C has biological functions similar to those of IL-17A. The functions of IL-17B and IL-17D remain largely elusive. The IL-17 family signals via their correspondent receptors and activates downstream pathways that include NF-kappaB, MAPKs and C/EBPs to induce the expression of antimicrobial peptides, cytokines and chemokines. The receptor proximal adaptor Act1 (an NF-kappaB activator 1) is considered as the master mediator in IL-17A signaling. It is likely that Act1 is a common signal adaptor also shared by other members mediated signalings in this family.

Interactions and regulation (reference wiring, genes placed by orthology):
Key: -> activation, -| inhibition, => induced expression, =| repressed expression, --- binding, -+- dissociation, ..> indirect effect, -/- lost interaction, ... state change.
IL25 -> the complex of IL17RA + IL17RB
the complex of IL17RA + IL17RB -> TRADD; the complex of TRAF6 + TRAF3IP2
the complex of TRAF6 + TRAF3IP2 -> NFKB1/RELA; FOS group (FOS, FOSB, JUN, FOSL1) (indirect effect)
FOS group => IL4; IL5; IL13; CCL17
NFKB1/RELA => IL4; IL5; IL13; CCL17
TRAF3IP2 -> IL17A; IL17RA
IL17A -> the complex of IL17RA + IL17RC
the complex of IL17RA + IL17RC -> MAPK3/MAPK1; GSK3B (indirect effect)
the complex of IL17RA + IL17RC --- TRAF3IP2
TRAF3IP2 -> the complex of TRAF5 + TRAF2
TRAF3IP2 -> TRAF6 (ubiquitination)
TRAF6 -> the complex of MAP3K7 + TAB3 + TAB2
TRAF6 -> MAPK12 group (MAPK12, MAPK11, MAPK13, MAPK14, MAPK8, MAPK10, MAPK9, MAPK3, MAPK1, MAPK6, MAPK4, MAPK7, MAPK15) (indirect effect)
the complex of MAP3K7 + TAB3 + TAB2 -> the complex of IKBKB + CHUK + IKBKG (phosphorylation)
the complex of IKBKB + CHUK + IKBKG phosphorylates NFKBIA
MAPK12 group -> FOS group
FOS group => IL8/102953898 [IL8]; CXCL10; CCL2; CCL7; CCL20; IL6; TNF; PTGS2; CSF3; CSF2; S100A8; S100A9; 102969811 [LCN2]/102970658 [LCN2]; MMP1/102951453 [MMP1]; 102970292 [MMP3]; MMP9; MMP13
the complex of TRAF5 + TRAF2 -> ELAVL1
the complex of TRAF5 + TRAF2 -| SRSF1
TRAF3 -| the complex of IL17RA + IL17RC
the complex of TNFAIP3 + ANAPC5 -| TRAF6
the complex of TNFAIP3 + ANAPC5 --- the complex of IL17RA + IL17RC
TBK1 -| TRAF3IP2 (phosphorylation)
NFKB1/RELA => IL8/102953898 [IL8]; CXCL10; CCL2; CCL7; CCL20; IL6; TNF; PTGS2; CSF3; CSF2; S100A8; S100A9; 102969811 [LCN2]/102970658 [LCN2]; MMP1/102951453 [MMP1]; 102970292 [MMP3]; MMP9; MMP13
NFKB1/RELA -+- NFKBIA
IL17F -> the complex of IL17RA + IL17RC
TRAF4 -| TRAF3IP2
IKBKE -> TRAF3IP2 (phosphorylation)
USP25 -| TRAF6; the complex of TRAF5 + TRAF2
the complex of IL17RA + IL17RE -> the complex of TRAF6 + TRAF3IP2
the complex of TRAF6 + TRAF3IP2 -> NFKB1/RELA; FOS group (indirect effect)
FOS group => IL1B; IFNG
NFKB1/RELA => IL1B; IFNG
IL17B -> IL17RB
IL17RB -> the complex of TRAF6 + TRAF3IP2
the complex of TRAF6 + TRAF3IP2 -> NFKB1/RELA; FOS group (indirect effect)

Genes:
102951453: interstitial collagenase-like [K01388; EC 3.4.24.7]
MMP1 (102970572): matrix metallopeptidase 1 [K01388; EC 3.4.24.7]
102970292: stromelysin-1-like [K01394; EC 3.4.24.17]
MMP9 (102959269): matrix metallopeptidase 9 [K01403; EC 3.4.24.35]
CASP3 (102954729): caspase 3 [K02187; EC 3.4.22.56]
NFKB1 (102964232): nuclear factor kappa B subunit 1 [K02580]
GSK3B (102961382): glycogen synthase kinase 3 beta [K03083; EC 2.7.11.26]
TNF (102958919): tumor necrosis factor [K03156]
TRADD (102968597): TNFRSF1A associated via death domain [K03171]
TRAF2 (102966802): TNF receptor associated factor 2 [K03173; EC 2.3.2.27]
TRAF3 (102952767): TNF receptor associated factor 3 [K03174]
TRAF6 (102960157): TNF receptor associated factor 6 [K03175; EC 2.3.2.27]
ANAPC5 (102949190): anaphase promoting complex subunit 5 [K03352]
HSP90AB1 (102950898): heat shock protein 90 alpha family class B member 1 [K04079]
HSP90AA1 (102954497): heat shock protein 90 alpha family class A member 1 [K04079]
MAPK3 (102960964): mitogen-activated protein kinase 3 [K04371; EC 2.7.11.24]
MAPK1 (102964841): mitogen-activated protein kinase 1 [K04371; EC 2.7.11.24]
FOS (102952769): Fos proto-oncogene, AP-1 transcription factor subunit [K04379]
CASP8 (102962460): caspase 8 [K04398; EC 3.4.22.61]
TAB2 (102959790): TGF-beta activated kinase 1/MAP3K7 binding protein 2 [K04404]
MAP3K7 (102963341): mitogen-activated protein kinase kinase kinase 7 [K04427; EC 2.7.11.25]
MAPK8 (102950880): mitogen-activated protein kinase 8 [K04440; EC 2.7.11.24]
MAPK10 (102959159): mitogen-activated protein kinase 10 [K04440; EC 2.7.11.24]
MAPK9 (102963096): mitogen-activated protein kinase 9 [K04440; EC 2.7.11.24]
MAPK12 (102960306): mitogen-activated protein kinase 12 [K04441; EC 2.7.11.24]
MAPK11 (102960590): mitogen-activated protein kinase 11 [K04441; EC 2.7.11.24]
MAPK13 (102968191): mitogen-activated protein kinase 13 [K04441; EC 2.7.11.24]
MAPK14 (102968482): mitogen-activated protein kinase 14 [K04441; EC 2.7.11.24]
JUN (102958666): Jun proto-oncogene, AP-1 transcription factor subunit [K04448]
MAPK7 (102964803): mitogen-activated protein kinase 7 [K04464; EC 2.7.11.24]
CHUK (102949289): conserved helix-loop-helix ubiquitous kinase [K04467; EC 2.7.11.10]
FOSL1 (102950821): FOS like 1, AP-1 transcription factor subunit [K04502]
IL1B (102951272): interleukin 1 beta [K04519]
IFNG (102963756): interferon gamma [K04687]
NFKBIA (102956127): NFKB inhibitor alpha [K04734]
RELA (102951132): RELA proto-oncogene, NF-kB subunit [K04735]
IL17RA (102955272): interleukin 17 receptor A [K05164]
IL17RB (102957785): interleukin 17 receptor B [K05165]
IL17RC (102956141): interleukin 17 receptor C [K05166]
IL17RE (102966501): interleukin 17 receptor E [K05168]
IL6 (102968780): interleukin 6 [K05405]
TBK1 (102960158): TANK binding kinase 1 [K05410; EC 2.7.11.10]
CSF3 (102965612): colony stimulating factor 3 [K05423]
CSF2 (102966574): colony stimulating factor 2 [K05427]
IL5 (102964358): interleukin 5 [K05428]
IL4 (102963113): interleukin 4 [K05430]
IL13 (102963390): interleukin 13 [K05435]
IL17A (102972536): interleukin 17A [K05489]
IL17B (102966980): interleukin 17B [K05490]
IL17D (102961536): interleukin 17D [K05492]
IL25 (102948698): interleukin 25 [K05493]
IL17F (102948503): interleukin 17F [K05494]
CCL7 (102967001): C-C motif chemokine 7 [K05509]
MAPK6 (102965196): mitogen-activated protein kinase 6 [K06855; EC 2.7.11.24]
MAPK4 (102966349): mitogen-activated protein kinase 4 [K06855; EC 2.7.11.24]
IKBKB (102963734): inhibitor of nuclear factor kappa B kinase subunit beta [K07209; EC 2.7.11.10]
IKBKG (102967956): inhibitor of nuclear factor kappa B kinase subunit gamma [K07210]
IKBKE (102963614): inhibitor of nuclear factor kappa B kinase subunit epsilon [K07211; EC 2.7.11.10]
MMP13 (102969710): matrix metallopeptidase 13 [K07994; EC 3.4.24.-]
FOSB (102972994): FosB proto-oncogene, AP-1 transcription factor subunit [K09029]
HSP90B1 (102959647): heat shock protein 90 beta family member 1 [K09487]
TRAF4 (102951157): TNF receptor-associated factor 4 [K09848]
TRAF5 (102972430): TNF receptor associated factor 5 [K09849]
IL8 (102953024): interleukin-8 [K10030]
102953898: interleukin-8-like [K10030]
USP25 (102967878): ubiquitin specific peptidase 25 [K11849; EC 3.4.19.12]
TNFAIP3 (102958897): TNF alpha induced protein 3 [K11859; EC 3.4.19.12]
PTGS2 (102948685): prostaglandin-endoperoxide synthase 2 [K11987; EC 1.14.99.1]
CXCL10 (102956896): C-X-C motif chemokine ligand 10 [K12671]
TAB3 (102964345): TGF-beta activated kinase 1/MAP3K7 binding protein 3 [K12793]
SRSF1 (102950790): serine/arginine-rich splicing factor 1 [K12890]
ELAVL1 (102964370): ELAV-like protein 1 [K13088]
CCL2 (102967278): C-C motif chemokine 2 [K14624]
CCL20 (102967596): C-C motif chemokine ligand 20 [K14625]
MAPK15 (102957425): mitogen-activated protein kinase 15 [K19603; EC 2.7.11.24]
CCL17 (102966475): C-C motif chemokine ligand 17 [K21083]
TRAF3IP2 (102957091): TRAF3 interacting protein 2 [K21124]
S100A8 (102960272): protein S100-A8 [K21127]
S100A9 (102961030): protein S100-A9 [K21128]
102969811: neutrophil gelatinase-associated lipocalin-like [K21129]
102970658: neutrophil gelatinase-associated lipocalin-like [K21129]
